LPS lipid A biosynthesis in Alteromonas confluentis

Class: Bacterial outer membrane biogenesis. Proteins placed by automatic annotation (unreviewed entries).

Member: glucosamine-1-phosphate N-acetyltransferase (EC 2.3.1.157); UDP-N-acetylglucosamine diphosphorylase (EC 2.7.7.23). Genes: glmU (BFC18_03035, A0A1E7ZGA4)
  alpha-D-glucosamine 1-phosphate + acetyl-CoA = N-acetyl-alpha-D-glucosamine 1-phosphate + CoA + H(+) [RHEA:13725]
  N-acetyl-alpha-D-glucosamine 1-phosphate + UTP + H(+) = UDP-N-acetyl-alpha-D-glucosamine + diphosphate [RHEA:13509]
Member: UDP-3-O-(3-hydroxymyristoyl)glucosamine N-acyltransferase (EC 2.3.1.191). Genes: lpxD (BFC18_17670, A0A1E7Z7X4)
  a UDP-3-O-[(3R)-3-hydroxyacyl]-alpha-D-glucosamine + a (3R)-hydroxyacyl-[ACP] = a UDP-2-N,3-O-bis[(3R)-3-hydroxyacyl]-alpha-D-glucosamine + holo-[ACP] + H(+) [RHEA:53836]
Member: lipid-A-disaccharide synthase (EC 2.4.1.182). Genes: lpxB (BFC18_19830, A0A1E7Z6H9)
  a lipid X + a UDP-2-N,3-O-bis[(3R)-3-hydroxyacyl]-alpha-D-glucosamine = a lipid A disaccharide + UDP + H(+) [RHEA:67828]
